Redox homeostasis > enzymatic reactive oxygen scavenging > superoxide dismutase activities > copper/zinc superoxide dismutase (CSD)
Oryza sativa Japonica Group, MapMan bin assignment (MapMan store resource 541)

Identifier: 10.2.1.3
Parent bin: Redox homeostasis > enzymatic reactive oxygen scavenging > superoxide dismutase activities

Genes assigned to this bin (4):
LOC4332082, LOC4332846, LOC4344210, LOC4346329
